Galactose metabolism in Colius striatus

Class: Carbohydrate metabolism. Proteins placed by automatic annotation (unreviewed entries).

Member: UDP-glucose--hexose-1-phosphate uridylyltransferase (EC 2.7.7.12). Genes: N325_09857 (A0A091KPM1)
  alpha-D-galactose 1-phosphate + UDP-alpha-D-glucose = alpha-D-glucose 1-phosphate + UDP-alpha-D-galactose [RHEA:13989]
